Polypeptide chain elongation in Aspergillus avenaceus

Class: Protein biosynthesis. Proteins placed by automatic annotation (unreviewed entries).

Member. Genes: BDV25DRAFT_166510 (A0A5N6TDX7)
  ATP + H2O = ADP + phosphate + H(+) [RHEA:13065]
Other members. Genes: MEF1 (BDV25DRAFT_150310, A0A5N6U2R0)
